# Vancomycin resistance - Mycobacterium tuberculosis H37Rv
KEGG pathway mtu01502
Organism: Mycobacterium tuberculosis H37Rv (Prokaryotes > Bacteria > Actinomycetota > Mycobacterium)
Projected from a reference pathway through KEGG orthologs, so not all of it need apply to this organism.
Class: Human Diseases > Drug resistance: antimicrobial

Vancomycin (VCM) is a glycopeptide antibiotic agent that inhibits the synthesis of peptidolgycan in the production of bacterial cell walls. It is active in most Gram-positive bacteria and acts by binding to the D-Ala-D-Ala C-terminus of pentapeptide, thus blocking the addition of subunits to the peptidoglycan backbone. The resistance to VCM was first described among enterococci in the late 1980s in Europe. Subsequently, vancomycin-resistant enteococci (VRE) have been observed in many countries. The genes encoding resistance are carried on plasmids that can tranfer themselves from cell to cell and on tranponsons that can jump from plamids to the chromosome. Up to now, at least six resistance operon types are characterized, namely VanA, VanB, VanC, VanD, VanE and VanG. The VanA and VanB operons are detected on plasmids or in the chromosome, whereas the rest are found in the chromosome. In addition, Streptomyces, which is non-pathogenic, non-glycopeptide-producing actinomycete, also shows high-level resistance to VCM. In Streptomyces, novel genes (vanK and vanJ) are characterized with no counterparts found in the resistance clusters of pathogenic bacteria. The expression of vancomycin resistance pathway is induced by the VanS-VanR two component system, and D-Ala-D-Lac or D-Ala-D-Ser dipsipeptides are formed in place of D-Ala-D-Ala dipeptide. Thus, VCM cannot bind to pentadepsipeptide[D-Lac] or pentadepsipeptide[D-Ser]. The D-Ala-D-Lac variation shows high levels of resistance to VCM, especially in VanA type, wheras the D-Ala-D-Ser variation shows low levels of resistance. The modified pepidoglycan can interact with cross-linking enzymes (PBPs), thus cell wall is successfully formed.

Genes:
* lpqR (Rv0838): lipoprotein LpqR [K08641; EC 3.4.13.22]
* ddlA (Rv2981c): D-alanine--D-alanine ligase [K01921; EC 6.3.2.4]
* alr (Rv3423c): alanine racemase [K01775; EC 5.1.1.1]
* murF (Rv2157c): UDP-N-acetylmuramoyl-tripeptide--D-alanyl-D-alanine ligase [K01929; EC 6.3.2.10]
* murX (Rv2156c): phospho-N-acetylmuramoyl-pentappeptidetransferase [K01000; EC 2.7.8.13]
* murG (Rv2153c): UDP-N-acetylglucosamine--N-acetylmuramyl-(pentapeptide) pyrophosphoryl-undecaprenol-N-acetylglucosamine transferase [K02563; EC 2.4.1.227]
